Organism: Solanum tuberosum
Source: MapMan bin assignment (Mercator4 v7, UniTato)

Genes assigned to this bin (1):
- Soltu.DM.04G024290

MapMan bin: Redox homeostasis > glutathione-based redox regulation > glutathione S-transferase activities > class TCHQD glutathione S-transferase *(TCHQD1)
Identifier: 9.2.3.6
Parent bin: Redox homeostasis > glutathione-based redox regulation > glutathione S-transferase activities
